# RNA polymerase - Acinetobacter proteolyticus
KEGG pathway aprl03020
Organism: Acinetobacter proteolyticus (Prokaryotes > Bacteria > other Gammaproteobacteria > Acinetobacter)
Derived from the reference map by orthology, which does not show that the pathway is active here.
Only part of this genome's gene assignments is listed here.
Class: Genetic Information Processing > Transcription

[Genes]
- rpoA (PY247_07945): DNA-directed RNA polymerase subunit alpha [K03040; EC 2.7.7.6]
- rpoZ (PY247_07280): DNA-directed RNA polymerase subunit omega [K03060; EC 2.7.7.6]
